# RNA degradation - Acinonyx jubatus (cheetah)
KEGG pathway aju03018
Organism: Acinonyx jubatus (cheetah) (Eukaryotes > Animals > Mammals > Carnivora)
The steps and any description are KEGG's general ones. This genome's genes are matched to them by orthology.
Class: Genetic Information Processing > Folding, sorting and degradation

The correct processing, quality control and turnover of cellular RNA molecules are critical to many aspects in the expression of genetic information. In eukaryotes, two major pathways of mRNA decay exist and both pathways are initiated by poly(A) shortening of the mRNA. In the 5' to 3' pathway, this is followed by decapping which then permits the 5' to 3' exonucleolytic degradation of transcripts. In the 3' to 5' pathway, the exosome, a large multisubunit complex, plays a key role. The exosome exists in archaeal cells, too. In bacteria, endoribonuclease E, a key enzyme involved in RNA decay and processing, organizes a protein complex called degradosome. RNase E or R interacts with the phosphate-dependent exoribonuclease polynucleotide phosphorylase, DEAD-box helicases, and additional factors in the RNA-degrading complex.

Interactions and regulation (reference wiring, genes placed by orthology):
* PAN2 binds PAN3.
* PABPC5 group (PABPC5, PABPC1L, PABPC4L, PABPC1, PABPC4, 106988500 [PABPC], 113597311 [PABPC]) binds BTG2/BTG4.
* PABPC5 group activates PAN3 by binding.

Genes:
* PFKM (106969302): ATP-dependent 6-phosphofructokinase, muscle type isoform X2 [K00850; EC 2.7.1.11]
* PFKP (106977731): ATP-dependent 6-phosphofructokinase, platelet type isoform X1 [K00850; EC 2.7.1.11]
* PFKL (106985660): ATP-dependent 6-phosphofructokinase, liver type [K00850; EC 2.7.1.11]
* PNPT1 (106976759): polyribonucleotide nucleotidyltransferase 1, mitochondrial [K00962; EC 2.7.7.8]
* PNLDC1 (106965974): poly(A)-specific ribonuclease PNLDC1 isoform X1 [K01148; EC 3.1.13.4]
* PARN (106970567): poly(A)-specific ribonuclease PARN isoform X1 [K01148; EC 3.1.13.4]
* ENO2 (106965440): gamma-enolase isoform X1 [K01689; EC 4.2.1.11]
* ENO3 (106972473): beta-enolase [K01689; EC 4.2.1.11]
* ENO1 (106982197): alpha-enolase isoform X1 [K01689; EC 4.2.1.11]
* TENT4A (106971263): terminal nucleotidyltransferase 4A isoform X1 [K03514; EC 2.7.7.19]
* TENT4B (106985849): terminal nucleotidyltransferase 4B isoform X2 [K03514; EC 2.7.7.19]
* EXOSC9 (106977097): exosome complex component RRP45 [K03678]
* EXOSC2 (106985357): exosome complex component RRP4 [K03679]
* HSPA9 (106968490): stress-70 protein, mitochondrial [K04043]
* 106968192: 60 kDa heat shock protein, mitochondrial-like [K04077; EC 5.6.1.7]
* HSPD1 (106979987): 60 kDa heat shock protein, mitochondrial [K04077; EC 5.6.1.7]
* EXOSC1 (106966831): exosome complex component CSL4 [K07573]
* CNOT4 (106975716): CCR4-NOT transcription complex subunit 4 isoform X1 [K10643; EC 2.3.2.27]
* EXOSC4 (113600510): exosome complex component RRP41 [K11600]
* PAN2 (106986877): PAN2-PAN3 deadenylation complex catalytic subunit PAN2 isoform X3 [K12571; EC 3.1.13.4]
* PAN3 (106985525): PAB-dependent poly(A)-specific ribonuclease subunit 3 [K12572]
* CNOT3 (106980862): CCR4-NOT transcription complex subunit 3 [K12580]
* DCPS (106974920): m7GpppX diphosphatase isoform X1 [K12584; EC 3.6.1.59]
* DIS3 (106984862): exosome complex exonuclease DIS3/RRP44 [K12585; EC 3.1.13.-]
* EXOSC8 (106973840): exosome complex component RRP43 [K12586]
* EXOSC6 (113604349): exosome complex component MTR3 [K12587]
* EXOSC7 (106969119): exosome complex component RRP42 [K12589]
* EXOSC5 (106987711): exosome complex component RRP46 [K12590]
* EXOSC10 (106984908): exosome complex exonuclease RRP6 [K12591; EC 3.1.13.-]
* C1D (106967689): exosome complex protein LRP1 [K12592]
* MPHOSPH6 (106984025): M-phase phosphoprotein 6, animal type [K12593]
* ZCCHC7 (106981307): protein AIR1/2 [K12597]
* MTREX (106987315): exosome RNA helicase MTR4 [K12598; EC 5.6.2.6]
* SKIC2 (106983480): SKI2 subunit of superkiller complex protein [K12599; EC 5.6.2.6]
* SKIC3 (106968945): superkiller protein 3 [K12600]
* SKIC8 (106988493): WD repeat-containing protein 61 [K12602]
* CNOT6 (106969943): CCR4-NOT transcription complex subunit 6 isoform X1 [K12603; EC 3.1.13.4]
* CNOT6L (106976919): CCR4-NOT transcription complex subunit 6-like [K12603; EC 3.1.13.4]
* CNOT1 (106977052): CCR4-NOT transcription complex subunit 1 [K12604]
* CNOT2 (106967374): CCR4-NOT transcription complex subunit 2 [K12605]
* CNOT9 (106970110): CCR4-NOT transcription complex subunit 9 [K12606]
* CNOT10 (106988021): CCR4-NOT transcription complex subunit 10 [K12607]
* DCP1A (106987043): mRNA-decapping enzyme 1A [K12610; EC 3.-.-.-]
* DCP1B (106965472): mRNA-decapping enzyme 1B [K12611; EC 3.-.-.-]
* DCP2 (106973160): m7GpppN-mRNA hydrolase [K12613; EC 3.6.1.62]
* DDX6 (106983899): probable ATP-dependent RNA helicase DDX6 [K12614; EC 5.6.2.7]
* EDC3 (106979423): enhancer of mRNA-decapping protein 3 [K12615]
* EDC4 (106971832): enhancer of mRNA-decapping protein 4 [K12616]
* PATL1 (106977904): DNA topoisomerase 2-associated protein PAT1 [K12617]
* XRN1 (106982266): 5'-3' exoribonuclease 1 [K12618; EC 3.1.13.-]
* XRN2 (106984730): 5'-3' exoribonuclease 2 [K12619; EC 3.1.13.-]
* LSM1 (106978382): U6 snRNA-associated Sm-like protein LSm1 [K12620]
* LSM2 (106983974): U6 snRNA-associated Sm-like protein LSm2 [K12621]
* 106969486: U6 snRNA-associated Sm-like protein LSm3 [K12622]
* LSM3 (106978680): U6 snRNA-associated Sm-like protein LSm3 [K12622]
* LSM4 (106969085): U6 snRNA-associated Sm-like protein LSm4 isoform X1 [K12623]
* LSM5 (106968662): U6 snRNA-associated Sm-like protein LSm5 [K12624]
* LSM6 (106983392): U6 snRNA-associated Sm-like protein LSm6 [K12625]
* LSM7 (106983736): U6 snRNA-associated Sm-like protein LSm7 [K12626]
* LSM8 (106970663): LSM8 homolog, U6 small nuclear RNA associated [K12627]
* PABPC5 (106968297): polyadenylate-binding protein 5 [K13126]
* PABPC1L (106968959): polyadenylate-binding protein 1-like [K13126]
* PABPC4L (106973391): polyadenylate-binding protein 4-like [K13126]
* PABPC1 (106980025): polyadenylate-binding protein 1 isoform X1 [K13126]
* 106988500: polyadenylate-binding protein 1-like 2 [K13126]
* PABPC4 (106988990): polyadenylate-binding protein 4 isoform X1 [K13126]
* 113597311: polyadenylate-binding protein 1-like 2 [K13126]
* DHX36 (106974869): ATP-dependent DNA/RNA helicase DHX36 [K14442; EC 5.6.2.6]
* BTG2 (106971331): protein BTG2 [K14443]
* BTG4 (106984418): protein BTG4 [K14443]
* NUDT16 (106971584): U8 snoRNA-decapping enzyme [K16855; EC 3.6.1.62, 3.6.1.64]
* DIS3L (106980250): DIS3-like exonuclease 1 [K18681; EC 3.1.13.-]
